# Carbapenem biosynthesis - Thermothelomyces thermophilus
KEGG pathway mtm00332
Organism: Thermothelomyces thermophilus (Eukaryotes > Fungi > Ascomycetes > Sordariomycetes)
Derived from the reference map by orthology, which does not show that the pathway is active here.
Class: Metabolism > Biosynthesis of other secondary metabolites

Reactions
- L-Glutamate => L-Glutamyl 5-phosphate. ATP + L-Glutamate <=> ADP + L-Glutamyl 5-phosphate (R00239, EC 2.7.2.11). Catalysed by glutamate 5-kinase: MYCTH_2305269.
- L-Glutamyl 5-phosphate => L-Glutamate 5-semialdehyde. L-Glutamate 5-semialdehyde + Orthophosphate + NADP+ <=> L-Glutamyl 5-phosphate + NADPH + H+ (R03313, EC 1.2.1.41). Catalysed by glutamate-5-semialdehyde dehydrogenase: MYCTH_2300236.
